Lipoprotein biosynthesis (diacylglyceryl transfer) in Marinobacter salsuginis

Class: Protein modification. Proteins placed by automatic annotation (unreviewed entries).

Member: phosphatidylglycerol--prolipoprotein diacylglyceryl transferase (EC 2.5.1.145). Genes: lgt (MS5N3_27880, A0A5M3PR43)
  L-cysteinyl-[prolipoprotein] + a 1,2-diacyl-sn-glycero-3-phospho-(1'-sn-glycerol) = an S-1,2-diacyl-sn-glyceryl-L-cysteinyl-[prolipoprotein] + sn-glycerol 1-phosphate + H(+) [RHEA:56712]
